Taurine and hypotaurine metabolism - Streptomyces anulatus
KEGG pathway sanl00430
Organism: Streptomyces anulatus (Prokaryotes > Bacteria > Actinomycetota > Streptomyces)
Genes are placed on KEGG's reference pathway by orthology. The organism may not use every step.
Class: Metabolism > Metabolism of other amino acids

Phosphate acetyltransferase-acetate kinase pathway, acetyl-CoA => acetate (module M00579, complete in this genome)
1. Acetyl-CoA <=> Acetyl phosphate. Acetyl-CoA + Orthophosphate <=> CoA + Acetyl phosphate (R00230, EC 2.3.1.8). Catalysed by phosphate acetyltransferase: pta (KZO11_26465).
2. Acetyl phosphate <=> Acetate. ATP + Acetate <=> ADP + Acetyl phosphate (R00315, EC 2.7.2.1). Catalysed by acetate kinase: KZO11_26460.

Further reactions
- L-Cysteate => Taurine. L-Cysteate <=> Taurine + CO2 (R01682, EC 4.1.1.15). Catalysed by glutamate decarboxylase: KZO11_15550.
- 2-Oxoglutarate + Taurine => L-Glutamate + Sulfoacetaldehyde. Taurine + 2-Oxoglutarate <=> Sulfoacetaldehyde + L-Glutamate (R01684, EC 2.6.1.55). Catalysed by taurine---2-oxoglutarate transaminase: KZO11_19835.
- L-Glutamate => 2-Oxoglutarate. L-Glutamate + NAD+ + H2O <=> 2-Oxoglutarate + Ammonia + NADH + H+ (R00243, EC 1.4.1.2). Catalysed by glutamate dehydrogenase: KZO11_13185.
- Taurine => 5-L-Glutamyl-taurine. (5-L-Glutamyl)-peptide + Taurine <=> Peptide + 5-L-Glutamyl-taurine (R01687, EC 2.3.2.2). Catalysed by gamma-glutamyltranspeptidase / glutathione hydrolase: ggt (KZO11_31130).
- Taurine => Aminoacetaldehyde + Sulfite. Taurine + 2-Oxoglutarate + Oxygen <=> Sulfite + Aminoacetaldehyde + Succinate + CO2 (R05320, EC 1.14.11.17). Catalysed by taurine dioxygenase: KZO11_21945.
- L-Alanine <=> Pyruvate. L-Alanine + NAD+ + H2O <=> Pyruvate + Ammonia + NADH + H+ (R00396, EC 1.4.1.1). Catalysed by alanine dehydrogenase: ald (KZO11_06375).
- 3-Sulfino-L-alanine => Hypotaurine. 3-Sulfino-L-alanine <=> Hypotaurine + CO2 (R02466, EC 4.1.1.15). Catalysed by glutamate decarboxylase: KZO11_15550.

Compounds on the reference map, across all species
Pyruvate; Acetyl-CoA; L-Glutamate; 2-Oxoglutarate; Acetate; L-Alanine; Acetaldehyde; Sulfite; L-Cysteine; Acetyl phosphate; Taurine; L-Cysteate; Hypotaurine; Sulfoacetaldehyde; 3-Sulfino-L-alanine; Cysteamine; Taurocyamine; N-Phosphotaurocyamine; Taurocholate; 2-Hydroxyethanesulfonate; 5-L-Glutamyl-taurine; Aminoacetaldehyde; Sulfoacetate; Sulfoacetyl-CoA

Modules complete in this genome
- Phosphate acetyltransferase-acetate kinase pathway, acetyl-CoA => acetate (M00579)

Related pathways
- Cysteine and methionine metabolism; Cyanoamino acid metabolism; Glutathione metabolism; Pyruvate metabolism; Sulfur metabolism
